Pathway: Bacterial chemotaxis - Sphingorhabdus lacus
KEGG pathway slaa02030
Organism: Sphingorhabdus lacus (Prokaryotes > Bacteria > Alphaproteobacteria > Sphingorhabdus)
Projected from a reference pathway through KEGG orthologs, so not all of it need apply to this organism.
Only part of this genome's gene assignments is listed here.
Class: Cellular Processes > Cell motility

## Interactions and regulation (reference wiring, genes placed by orthology)
- EUU25_05390 [cheA] activates cheB by phosphorylation.
- fliN acts indirectly on motA.

## Genes
- EUU25_05370: protein-glutamate O-methyltransferase CheR [K00575; EC 2.1.1.80]
- fliN (EUU25_14335): flagellar motor switch protein FliN [K02417]
- motA (EUU25_14195): chemotaxis protein MotA [K02556]
- EUU25_05390: chemotaxis protein CheA [K03407; EC 2.7.13.3]
- cheB (EUU25_05375): chemotaxis-specific protein-glutamate methyltransferase CheB [K03412; EC 3.1.1.61, 3.5.1.44]
